Pentose phosphate pathway in Aspergillus rambellii

Class: Carbohydrate degradation. Proteins placed by automatic annotation (unreviewed entries).

Sub-pathway: D-ribose 5-phosphate from D-ribulose 5-phosphate (non-oxidative stage)
Step 1 of 1: ribose-5-phosphate isomerase (EC 5.3.1.6). Genes: ARAM_002336 (A0A0F8WM83)
  aldehydo-D-ribose 5-phosphate = D-ribulose 5-phosphate [RHEA:14657]

Sub-pathway: D-glyceraldehyde 3-phosphate and beta-D-fructose 6-phosphate from D-ribose 5-phosphate and D-xylulose 5-phosphate (non-oxidative stage)
Step 2 of 3: transaldolase (EC 2.2.1.2). Genes: ARAM_005173 (A0A0F8UCV6), ARAM_001302 (A0A0F8XUI8)
  D-sedoheptulose 7-phosphate + D-glyceraldehyde 3-phosphate = D-erythrose 4-phosphate + beta-D-fructose 6-phosphate [RHEA:17053]

Sub-pathway: D-ribulose 5-phosphate from D-glucose 6-phosphate (oxidative stage)
Step 1 of 3: glucose-6-phosphate dehydrogenase (NADP(+)) (EC 1.1.1.49); glucose-6-phosphate dehydrogenase [NAD(P)(+)] (EC 1.1.1.363). Genes: ARAM_002554 (A0A0F8X438)
  D-glucose 6-phosphate + NADP(+) = 6-phospho-D-glucono-1,5-lactone + NADPH + H(+) [RHEA:15841]
Step 2 of 3: 6-phosphogluconolactonase (EC 3.1.1.31). Genes: ARAM_003628 (A0A0F8XL62)
  6-phospho-D-glucono-1,5-lactone + H2O = 6-phospho-D-gluconate + H(+) [RHEA:12556]
Step 3 of 3: phosphogluconate dehydrogenase (NADP(+)-dependent, decarboxylating) (EC 1.1.1.44). Genes: ARAM_003414 (A0A0F8WGU5)
  6-phospho-D-gluconate + NADP(+) = D-ribulose 5-phosphate + CO2 + NADPH [RHEA:10116]

Sub-pathway: D-xylulose 5-phosphate from D-ribulose 5-phosphate (non-oxidative stage)
Step 1 of 1: ribulose-phosphate 3-epimerase (EC 5.1.3.1). Genes: ARAM_000505 (A0A0F8WFM6)
  D-ribulose 5-phosphate = D-xylulose 5-phosphate [RHEA:13677]

Not placed at a step:
Member: S-methyl-5'-thioadenosine phosphorylase (EC 2.4.2.28). Genes: ARAM_001077 (A0A0F8UCW8)
  S-methyl-5'-thioadenosine + phosphate = 5-(methylsulfanyl)-alpha-D-ribose 1-phosphate + adenine [RHEA:11852]
Other members. Genes: ARAM_002397 (A0A0F8VG17)
